S-adenosyl-L-methionine biosynthesis in Paenibacillus agilis

Class: Amino-acid biosynthesis. Proteins placed by automatic annotation (unreviewed entries).

Sub-pathway: S-adenosyl-L-methionine from L-methionine
Step 1 of 1: methionine adenosyltransferase (EC 2.5.1.6). Genes: metK (FPZ44_16925, A0A559IP83)
  L-methionine + ATP + H2O = S-adenosyl-L-methionine + phosphate + diphosphate [RHEA:21080]
